O-Antigen repeat unit biosynthesis - Deinococcus sp. AJ005
KEGG pathway dein00542
Organism: Deinococcus sp. AJ005 (Prokaryotes > Bacteria > Deinococcota > Deinococcus)
Derived from the reference map by orthology, which does not show that the pathway is active here.
Class: Metabolism > Glycan biosynthesis and metabolism

Genes
DAAJ005_08975: undecaprenyl/decaprenyl-phosphate alpha-N-acetylglucosaminyl 1-phosphate transferase [K02851; EC 2.7.8.33, 2.7.8.35]
